L-threonine biosynthesis in Aliidiomarina taiwanensis

Class: Amino-acid biosynthesis. Proteins placed by automatic annotation (unreviewed entries).

Sub-pathway: L-threonine from L-aspartate
Step 1 of 5: aspartate kinase (EC 2.7.2.4); homoserine dehydrogenase (EC 1.1.1.3). Genes: CWE15_10630 (A0A432WW18)
  L-aspartate + ATP = 4-phospho-L-aspartate + ADP [RHEA:23776]
  L-homoserine + NAD(+) = L-aspartate 4-semialdehyde + NADH + H(+) [RHEA:15757]
  L-homoserine + NADP(+) = L-aspartate 4-semialdehyde + NADPH + H(+) [RHEA:15761]
Step 2 of 5: aspartate-semialdehyde dehydrogenase (EC 1.2.1.11). Genes: asd (CWE15_01005, A0A432X8W6)
  L-aspartate 4-semialdehyde + phosphate + NADP(+) = 4-phospho-L-aspartate + NADPH + H(+) [RHEA:24284]
